RNA biosynthesis > RNA polymerase II-dependent transcription > transcription co-activation > MEDIATOR complex > middle module
Oryza sativa ssp. japonica, MapMan bin assignment (PLAZA 5.0)

Identifier: 15.3.4.4.2
Parent bin: RNA biosynthesis > RNA polymerase II-dependent transcription > transcription co-activation > MEDIATOR complex
Child terms with annotated genes: RNA biosynthesis > RNA polymerase II-dependent transcription > transcription co-activation > MEDIATOR complex > middle module > component MED4 (1); RNA biosynthesis > RNA polymerase II-dependent transcription > transcription co-activation > MEDIATOR complex > middle module > component MED7 (1); RNA biosynthesis > RNA polymerase II-dependent transcription > transcription co-activation > MEDIATOR complex > middle module > component MED9 (1); RNA biosynthesis > RNA polymerase II-dependent transcription > transcription co-activation > MEDIATOR complex > middle module > component MED10 (1); RNA biosynthesis > RNA polymerase II-dependent transcription > transcription co-activation > MEDIATOR complex > middle module > component MED21 (1); RNA biosynthesis > RNA polymerase II-dependent transcription > transcription co-activation > MEDIATOR complex > middle module > component MED31 (2)

RNA biosynthesis > RNA polymerase II-dependent transcription > transcription co-activation > MEDIATOR complex > middle module > component MED4 (1):
LOC4347726

RNA biosynthesis > RNA polymerase II-dependent transcription > transcription co-activation > MEDIATOR complex > middle module > component MED7 (1):
- LOC4337290 (mediator of RNA polymerase II transcription subunit 7a)

RNA biosynthesis > RNA polymerase II-dependent transcription > transcription co-activation > MEDIATOR complex > middle module > component MED9 (1):
LOC4324477

RNA biosynthesis > RNA polymerase II-dependent transcription > transcription co-activation > MEDIATOR complex > middle module > component MED10 (1):
LOC4347648

RNA biosynthesis > RNA polymerase II-dependent transcription > transcription co-activation > MEDIATOR complex > middle module > component MED21 (1):
- LOC4344610 (mediator of RNA polymerase II transcription subunit 21)

RNA biosynthesis > RNA polymerase II-dependent transcription > transcription co-activation > MEDIATOR complex > middle module > component MED31 (2):
- LOC4342476 (mediator of RNA polymerase II transcription subunit 31)
- LOC4349407 (mediator of RNA polymerase II transcription subunit 31)
